Organism: Miscanthus sinensis
Source: MapMan bin assignment (PLAZA 5.0)

Genes assigned to this bin (2):
- Misin08G017100
- MisinT162500

MapMan bin: Carbohydrate metabolism > sorbitol metabolism > aldose 6-phosphate reductase
Identifier: 3.5.1
Parent bin: Carbohydrate metabolism > sorbitol metabolism
